# Glycerolipid metabolism - Xylella taiwanensis
KEGG pathway xtw00561
Organism: Xylella taiwanensis (Prokaryotes > Bacteria > other Gammaproteobacteria > Xylella)
Genes are placed on KEGG's reference pathway by orthology. The organism may not use every step.
Class: Metabolism > Lipid metabolism

Reactions:
- sn-Glycerol 3-phosphate => 1-Acyl-sn-glycerol 3-phosphate. sn-Glycerol 3-phosphate + Acyl-CoA <=> 1-Acyl-sn-glycerol 3-phosphate + CoA (R00851, EC 2.3.1.15). Catalysed by glycerol-3-phosphate O-acyltransferase: AB672_02030.
- Glycerol => sn-Glycerol 3-phosphate. ATP + Glycerol <=> ADP + sn-Glycerol 3-phosphate (R00847, EC 2.7.1.30). Catalysed by glycerol kinase: glpK (AB672_07495).
- 1,2-Diacyl-sn-glycerol => Phosphatidate. ATP + 1,2-Diacyl-sn-glycerol <=> ADP + Phosphatidate (R02240, EC 2.7.1.107). Catalysed by diacylglycerol kinase (ATP): AB672_04795.
- Glycerol <=> D-Glyceraldehyde. Glycerol + NADP+ <=> D-Glyceraldehyde + NADPH + H+ (R01041, EC 1.1.1.2). Catalysed by alcohol dehydrogenase (NADP+): AB672_04575, AB672_02745.
